A KEGG organism pathway
Organism: Poecilia formosa (Amazon molly) (Eukaryotes > Animals > Fishes > other Teleostei)
Projected from a reference pathway through KEGG orthologs, so not all of it need apply to this organism.

Reaction sequence 1
(1) alpha-D-Glucose => alpha-D-Glucose 6-phosphate. ATP + alpha-D-Glucose <=> ADP + alpha-D-Glucose 6-phosphate (R01786, EC 2.7.1.1, 2.7.1.2). Catalysed by hexokinase: 103131047, hk2 (103146708), hk2 (103153661), 103136514, 103136515, 103132021; glucokinase: gck (103145883). Alternatively: alpha-D-Glucose + ADP <=> alpha-D-Glucose 6-phosphate + AMP (R09085, EC 2.7.1.147). Catalysed by ADP-dependent glucokinase: adpgk (103152846), adpgk2 (103136481).
(2) alpha-D-Glucose 6-phosphate <=> D-Fructose 6-phosphate (R13199, EC 5.3.1.9). Catalysed by glucose-6-phosphate isomerase: gpib (103138058), gpia (103130839).
(3) D-Fructose 6-phosphate => D-Fructose 1,6-bisphosphate. ATP + D-Fructose 6-phosphate <=> ADP + D-Fructose 1,6-bisphosphate (R00756, EC 2.7.1.11). Catalysed by 6-phosphofructokinase 1: 103137958, 103138027, pfkma (103141185), pfkmb (103147648), pfkla (103155779), pfkpa (103143367).
(4) D-Fructose 1,6-bisphosphate <=> Glycerone phosphate + D-Glyceraldehyde 3-phosphate (R01068, EC 4.1.2.13). Catalysed by fructose-bisphosphate aldolase, class I: aldoab (103152327), 103148544, 103148562, aldocb (103140917), aldob (103135503).
(5) Glycerone phosphate <=> D-Glyceraldehyde 3-phosphate. D-Glyceraldehyde 3-phosphate <=> Glycerone phosphate (R01015, EC 5.3.1.1). Catalysed by triosephosphate isomerase (TIM): 103146451, tpi1b (103136760).
(6) D-Glyceraldehyde 3-phosphate <=> 3-Phospho-D-glyceroyl phosphate. D-Glyceraldehyde 3-phosphate + Orthophosphate + NAD+ <=> 3-Phospho-D-glyceroyl phosphate + NADH + H+ (R01061, EC 1.2.1.12). Catalysed by glyceraldehyde 3-phosphate dehydrogenase (phosphorylating): 103146444, gapdh (103136734); glyceraldehyde-3-phosphate dehydrogenase (phosphorylating), spermatogenic: gapdhs (103138922).
(7) 3-Phospho-D-glyceroyl phosphate <=> 3-Phospho-D-glycerate. ATP + 3-Phospho-D-glycerate <=> ADP + 3-Phospho-D-glyceroyl phosphate (R01512, EC 2.7.2.3). Catalysed by phosphoglycerate kinase: pgk1 (103131183).
(8) 3-Phospho-D-glycerate <=> 2-Phospho-D-glycerate. 2-Phospho-D-glycerate <=> 3-Phospho-D-glycerate (R01518, EC 5.4.2.11). Catalysed by 2,3-bisphosphoglycerate-dependent phosphoglycerate mutase: pgam1b (103150558), 103145749, 103145750, 103147706; bisphosphoglycerate/phosphoglycerate mutase: bpgm (103134420).
(9) 2-Phospho-D-glycerate <=> Phosphoenolpyruvate. 2-Phospho-D-glycerate <=> Phosphoenolpyruvate + H2O (R00658, EC 4.2.1.11). Catalysed by enolase 1/2/3: eno1b (103137853), eno1a (103151087), 103146450, eno2 (103136757), eno3 (103129607); enolase 4: eno4 (103155801).
(10) Phosphoenolpyruvate => Pyruvate. ATP + Pyruvate <=> ADP + Phosphoenolpyruvate (R00200, EC 2.7.1.40). Catalysed by pyruvate kinase: pkmb (103130154), pkma (103138114), pklr (103136622).

Reaction sequence 2
(1) Oxaloacetate => Phosphoenolpyruvate. GTP + Oxaloacetate <=> GDP + Phosphoenolpyruvate + CO2 (R00431, EC 4.1.1.32). Catalysed by phosphoenolpyruvate carboxykinase (GTP): pck2 (103135318), pck1 (103155729). Alternatively: ITP + Oxaloacetate <=> IDP + Phosphoenolpyruvate + CO2 (R00726, EC 4.1.1.32). Catalysed by phosphoenolpyruvate carboxykinase (GTP): pck2, pck1.
(2) Phosphoenolpyruvate <=> 2-Phospho-D-glycerate. Reaction R00658 (eno1b, eno1a, 103146450, eno2, eno3, eno4), as in step 9 of reaction sequence 1.
(3) 2-Phospho-D-glycerate <=> 3-Phospho-D-glycerate. Reaction R01518 (pgam1b, 103145749, 103145750, 103147706, bpgm), as in step 8 of reaction sequence 1.
(4) 3-Phospho-D-glycerate <=> 3-Phospho-D-glyceroyl phosphate. Reaction R01512 (pgk1), as in step 7 of reaction sequence 1.
(5) 3-Phospho-D-glyceroyl phosphate <=> D-Glyceraldehyde 3-phosphate. Reaction R01061 (103146444, gapdh, gapdhs), as in step 6 of reaction sequence 1.
(6) D-Glyceraldehyde 3-phosphate <=> Glycerone phosphate. Reaction R01015 (103146451, tpi1b), as in step 5 of reaction sequence 1.
(7) Glycerone phosphate + D-Glyceraldehyde 3-phosphate <=> D-Fructose 1,6-bisphosphate. Reaction R01068 (aldoab, 103148544, 103148562, aldocb, aldob), as in step 4 of reaction sequence 1.
(8) D-Fructose 1,6-bisphosphate => D-Fructose 6-phosphate. D-Fructose 1,6-bisphosphate + H2O <=> D-Fructose 6-phosphate + Orthophosphate (R00762, EC 3.1.3.11). Catalysed by fructose-1,6-bisphosphatase I: 103135473, fbp2 (103135452), fbp1b (103135872).

Reaction sequence 3
(1) Pyruvate + Thiamin diphosphate => 2-(alpha-Hydroxyethyl)thiamine diphosphate. Pyruvate + Thiamin diphosphate <=> 2-(alpha-Hydroxyethyl)thiamine diphosphate + CO2 (R00014, EC 1.2.4.1). Catalysed by pyruvate dehydrogenase E1 component subunit alpha: 103130055, pdha1a (103141539); pyruvate dehydrogenase E1 component subunit beta: pdhb (103130802).
(2) 2-(alpha-Hydroxyethyl)thiamine diphosphate + Enzyme N6-(lipoyl)lysine <=> [Dihydrolipoyllysine-residue acetyltransferase] S-acetyldihydrolipoyllysine + Thiamin diphosphate (R03270, EC 1.2.4.1). Catalysed by pyruvate dehydrogenase E1 component subunit alpha: 103130055, pdha1a; pyruvate dehydrogenase E1 component subunit beta: pdhb.
(3) [Dihydrolipoyllysine-residue acetyltransferase] S-acetyldihydrolipoyllysine <=> Acetyl-CoA + Enzyme N6-(dihydrolipoyl)lysine. Acetyl-CoA + Enzyme N6-(dihydrolipoyl)lysine <=> CoA + [Dihydrolipoyllysine-residue acetyltransferase] S-acetyldihydrolipoyllysine (R02569, EC 2.3.1.12). Catalysed by pyruvate dehydrogenase E2 component (dihydrolipoyllysine-residue acetyltransferase): dlat (103141176).
Alternative to steps 1-3: Pyruvate => Acetyl-CoA. Pyruvate + CoA + NAD+ <=> Acetyl-CoA + CO2 + NADH + H+ (R00209, EC 1.2.1.104). Catalysed by pyruvate dehydrogenase E1 component subunit alpha: 103130055, pdha1a; pyruvate dehydrogenase E1 component subunit beta: pdhb; dihydrolipoyl dehydrogenase: dld (103149386); pyruvate dehydrogenase E2 component (dihydrolipoyllysine-residue acetyltransferase): dlat.
(4) Enzyme N6-(dihydrolipoyl)lysine <=> Enzyme N6-(lipoyl)lysine. Enzyme N6-(dihydrolipoyl)lysine + NAD+ <=> Enzyme N6-(lipoyl)lysine + NADH + H+ (R07618, EC 1.8.1.4). Catalysed by dihydrolipoyl dehydrogenase: dld.

Further reactions
alpha-D-Glucose <=> beta-D-Glucose (R01602, EC 5.1.3.3). Catalysed by aldose 1-epimerase: galm (103154305).
beta-D-Glucose => beta-D-Glucose 6-phosphate. ATP + beta-D-Glucose <=> ADP + beta-D-Glucose 6-phosphate (R01600, EC 2.7.1.1, 2.7.1.2). Catalysed by hexokinase: 103131047, hk2, 103136514, 103136515, 103132021; glucokinase: gck.
beta-D-Glucose <=> beta-D-Glucose 6-phosphate. beta-D-Glucose + ADP <=> beta-D-Glucose 6-phosphate + AMP (R09086, EC 2.7.1.147). Catalysed by ADP-dependent glucokinase: adpgk, adpgk2.
alpha-D-Glucose 6-phosphate => alpha-D-Glucose. alpha-D-Glucose 6-phosphate + H2O <=> alpha-D-Glucose + Orthophosphate (R01788, EC 3.1.3.9). Catalysed by glucose-6-phosphatase: g6pc3 (103151486), g6pc1a.2 (103151810), 103151819, g6pc2 (103134400).
alpha-D-Glucose 6-phosphate <=> beta-D-Glucose 6-phosphate (R02739, EC 5.3.1.9). Catalysed by glucose-6-phosphate isomerase: gpib, gpia.
alpha-D-Glucose 6-phosphate <=> beta-D-Fructose 6-phosphate (R02740, EC 5.3.1.9). Catalysed by glucose-6-phosphate isomerase: gpib, gpia.
3-Phospho-D-glyceroyl phosphate <=> 2,3-Bisphospho-D-glycerate (R01662, EC 5.4.2.4). Catalysed by bisphosphoglycerate/phosphoglycerate mutase: bpgm.
2,3-Bisphospho-D-glycerate <=> 3-Phospho-D-glycerate. 2,3-Bisphospho-D-glycerate + Protein histidine <=> 3-Phospho-D-glycerate + Protein N(tau)-phospho-L-histidine (R01516, EC 5.4.2.11). Catalysed by bisphosphoglycerate/phosphoglycerate mutase: bpgm.
2,3-Bisphospho-D-glycerate => 2-Phospho-D-glycerate. 2,3-Bisphospho-D-glycerate + H2O <=> 2-Phospho-D-glycerate + Orthophosphate (R09532, EC 3.1.3.80). Catalysed by multiple inositol-polyphosphate phosphatase / 2,3-bisphosphoglycerate 3-phosphatase: minpp1 (103129792), 103132329, 103133525, minpp1a (103133527).
Acetate => Acetyl-CoA. ATP + Acetate + CoA <=> AMP + Diphosphate + Acetyl-CoA (R00235, EC 6.2.1.1). Catalysed by acetyl-CoA synthetase: 103131337, acss1 (103138617), acss2 (103132135), acss2l (103146319).
Acetaldehyde <=> Acetate. Acetaldehyde + NAD+ + H2O <=> Acetate + NADH + H+ (R00710, EC 1.2.1.3). Catalysed by aldehyde dehydrogenase (NAD+): aldh3a2b (103139144), aldh16a1 (103152603), 103147307, aldh2 (103156821); aldehyde dehydrogenase family 9 member A1: aldh9a1b (103140077), aldh9a1a.1 (103139831); aldehyde dehydrogenase family 7 member A1: aldh7a1 (103138553).
Acetaldehyde <=> Acetate. Acetaldehyde + NADP+ + H2O <=> Acetate + NADPH + H+ (R00711, EC 1.2.1.5). Catalysed by aldehyde dehydrogenase (NAD(P)+): aldh3b1 (103154363), aldh3b4 (103142889).
(S)-Lactate <=> Pyruvate. (S)-Lactate + NAD+ <=> Pyruvate + NADH + H+ (R00703, EC 1.1.1.27). Catalysed by L-lactate dehydrogenase: ldha (103151604), 103151609, ldhbb (103134408), ldhba (103155455).
Ethanol <=> Acetaldehyde. Ethanol + NADP+ <=> Acetaldehyde + NADPH + H+ (R00746, EC 1.1.1.2). Catalysed by alcohol dehydrogenase (NADP+): akr1a1b (103139820), akr1a1a (103142928).
Ethanol <=> Acetaldehyde. Ethanol + NAD+ <=> Acetaldehyde + NADH + H+ (R00754, EC 1.1.1.1). Catalysed by S-(hydroxymethyl)glutathione dehydrogenase / alcohol dehydrogenase: 103132123, 103132124, 103132667, 103137351, 103137353.
D-Glucose 1-phosphate <=> alpha-D-Glucose 6-phosphate (R00959, EC 5.4.2.2). Catalysed by phosphoglucomutase: 103140008, pgm1 (103137221); phosphoglucomutase / phosphopentomutase: pgm2 (103137926).

Compounds on the reference map, across all species
Pyruvate; Acetyl-CoA; D-Glucose; Acetate; Oxaloacetate; Thiamin diphosphate; Phosphoenolpyruvate; Acetaldehyde; D-Fructose 6-phosphate; D-Glucose 1-phosphate; Glycerone phosphate; D-Glyceraldehyde 3-phosphate; (S)-Lactate; 3-Phospho-D-glycerate; beta-D-Glucose; 3-Phospho-D-glyceroyl phosphate; alpha-D-Glucose; D-Fructose 1,6-bisphosphate; Ethanol; 2-Phospho-D-glycerate; alpha-D-Glucose 6-phosphate; 2,3-Bisphospho-D-glycerate; beta-D-Glucose 6-phosphate; Salicin; 2-(alpha-Hydroxyethyl)thiamine diphosphate; Arbutin; Arbutin 6-phosphate; Salicin 6-phosphate; Enzyme N6-(lipoyl)lysine; Enzyme N6-(dihydrolipoyl)lysine; [Dihydrolipoyllysine-residue acetyltransferase] S-acetyldihydrolipoyllysine

The pathway described above: Glycolysis / Gluconeogenesis - Poecilia formosa (Amazon molly)
KEGG pathway pfor00010
Class: Metabolism > Carbohydrate metabolism

Glycolysis is the process of converting glucose into pyruvate and generating small amounts of ATP (energy) and NADH (reducing power). It is a central pathway that produces important precursor metabolites: six-carbon compounds of glucose-6P and fructose-6P and three-carbon compounds of glycerone-P, glyceraldehyde-3P, glycerate-3P, phosphoenolpyruvate, and pyruvate. Acetyl-CoA, another important precursor metabolite, is produced by oxidative decarboxylation of pyruvate. When the enzyme genes of this pathway are examined in completely sequenced genomes, the reaction steps of three-carbon compounds from glycerone-P to pyruvate form a conserved core module, which is found in almost all organisms and which sometimes contains operon structures in bacterial genomes. Gluconeogenesis is a synthesis pathway of glucose from noncarbohydrate precursors. It is essentially a reversal of glycolysis with minor variations of alternative paths.

Modules complete in this genome
Glycolysis, core module involving three-carbon compounds (M00002)
Gluconeogenesis, oxaloacetate => fructose-6P (M00003)
Glycolysis (Embden-Meyerhof pathway), glucose => pyruvate (M00001)
Pyruvate oxidation, pyruvate => acetyl-CoA (M00307)

Related pathways
Citrate cycle (TCA cycle); Pentose phosphate pathway; Starch and sucrose metabolism; Pyruvate metabolism; Propanoate metabolism
